Urate degradation in Deinococcus phoenicis

Class: Purine metabolism. Proteins placed by automatic annotation (unreviewed entries).

Sub-pathway: (S)-allantoin from urate
Step 1 of 3: factor independent urate hydroxylase (EC 1.7.3.3). Genes: DEIPH_ctg011orf0117 (A0A016QTN9)
  urate + O2 + H2O = 5-hydroxyisourate + H2O2 [RHEA:21368]
Step 3 of 3: 2-oxo-4-hydroxy-4-carboxy-5-ureidoimidazoline decarboxylase (EC 4.1.1.97). Genes: DEIPH_ctg011orf0118 (A0A016QSQ7)
  5-hydroxy-2-oxo-4-ureido-2,5-dihydro-1H-imidazole-5-carboxylate + H(+) = (S)-allantoin + CO2 [RHEA:26301]
